Purine salvage in Vescimonas fastidiosa MM35

Genome GCF_018326305.1 (Clostridia); 4 of 5 orthologous groups present.

- DeoD, Purine-nucleoside phosphorylase (COG0813; EC 2.4.2.1): KI236_RS02250 (WP_212818914.1, 238 aa)
  (1) a purine D-ribonucleoside + phosphate = a purine nucleobase + alpha-D-ribose 1-phosphate. (2) a purine 2'-deoxy-D-ribonucleoside + phosphate = a purine nucleobase + 2-deoxy-alpha-D-ribose 1-phosphate
- XapA, Purine nucleoside phosphorylase (COG0005; EC 2.4.2.1): KI236_RS00830 (WP_212818511.1, 273 aa)
  (1) a purine D-ribonucleoside + phosphate = a purine nucleobase + alpha-D-ribose 1-phosphate. (2) a purine 2'-deoxy-D-ribonucleoside + phosphate = a purine nucleobase + 2-deoxy-alpha-D-ribose 1-phosphate
- Apt, Adenine/guanine phosphoribosyltransferases (COG0503; EC 2.4.2.7): KI236_RS03490 (WP_212819371.1, 186 aa), KI236_RS03815 (WP_212819488.1, 193 aa)
  AMP + diphosphate = 5-phospho-alpha-D-ribose 1-diphosphate + adenine
- HptA, Hypoxanthine-guanine phosphoribosyltransferase (COG0634; EC 2.4.2.8): KI236_RS09330 (WP_228738137.1, 185 aa)
  IMP + diphosphate = hypoxanthine + 5-phospho-alpha-D-ribose 1-diphosphate
Not found in this genome: Hpt1 (COG2236)
